# Cell cycle organisation > cell cycle control > regulation > MuvB/DREAM regulatory complexes > component TCX5/6

Organism: Solanum tuberosum
Source: MapMan bin assignment (PLAZA 5.0)

Genes assigned to this bin (1):
- PGSC0003DMG401000306

Identifier: 13.1.2.1.3
Parent bin: Cell cycle organisation > cell cycle control > regulation > MuvB/DREAM regulatory complexes
